Pyridoxal 5'-phosphate biosynthesis in Actinomyces urogenitalis DSM 15434

Class: Cofactor biosynthesis. Proteins placed by automatic annotation (unreviewed entries).

Member: pyridoxal 5'-phosphate synthase (glutamine hydrolyzing) (EC 4.3.3.6). Genes: pdxS (HMPREF0058_0516, C0W3S2)
  aldehydo-D-ribose 5-phosphate + D-glyceraldehyde 3-phosphate + L-glutamine = pyridoxal 5'-phosphate + L-glutamate + phosphate + 3 H2O + H(+) [RHEA:31507]
Member: pyridoxal 5'-phosphate synthase (glutamine hydrolyzing) (EC 4.3.3.6); glutaminase (EC 3.5.1.2). Genes: pdxT (HMPREF0058_0515, C0W3S1)
  aldehydo-D-ribose 5-phosphate + D-glyceraldehyde 3-phosphate + L-glutamine = pyridoxal 5'-phosphate + L-glutamate + phosphate + 3 H2O + H(+) [RHEA:31507]
  L-glutamine + H2O = L-glutamate + NH4(+) [RHEA:15889]
